Phosphonate and phosphinate metabolism - Flavobacterium alkalisoli
KEGG pathway fak00440
Organism: Flavobacterium alkalisoli (Prokaryotes > Bacteria > Bacteroidota > Flavobacterium)
Derived from the reference map by orthology, which does not show that the pathway is active here.
Class: Metabolism > Metabolism of other amino acids

[Reactions]
alpha-D-Ribose 1,2-cyclic phosphate 5-phosphate => D-Ribose 1,5-bisphosphate. alpha-D-Ribose 1,2-cyclic phosphate 5-phosphate + H2O <=> D-Ribose 1,5-bisphosphate (R10205, EC 3.1.4.55). Catalysed by phosphoribosyl 1,2-cyclic phosphate phosphodiesterase: FUA48_15235.
2-Aminoethylphosphonate => 2-Acetamidoethylphosphonate. Acetyl-CoA + 2-Aminoethylphosphonate <=> 2-Acetamidoethylphosphonate + CoA (R11479, EC 2.3.1.280). Catalysed by (aminoalkyl)phosphonate N-acetyltransferase / [protein]-L-lysine N-acetyltransferase: FUA48_12785.
